Urea degradation in Paracoccus aestuariivivens

Class: Nitrogen metabolism. Proteins placed by automatic annotation (unreviewed entries).

Sub-pathway: CO(2) and NH(3) from urea (urease route)
Step 1 of 1: urease (EC 3.5.1.5). Genes: ureB (GL286_01620, A0A6L6J2R5), ureC (GL286_01635, A0A6L6J4E6), ureA (GL286_01610, A0A6L6J8U0)
  urea + 2 H2O + H(+) = hydrogencarbonate + 2 NH4(+) [RHEA:20557]
